L-valine biosynthesis in Haloarcula vallismortis ATCC 29715

Class: Amino-acid biosynthesis. Proteins placed by automatic annotation (unreviewed entries).

Sub-pathway: L-valine from pyruvate
Step 1 of 4: acetolactate synthase (EC 2.2.1.6). Genes: C437_04026 (M0JLR9), C437_04031 (M0JP08)
  2 pyruvate + H(+) = (2S)-2-acetolactate + CO2 [RHEA:25249]
Step 2 of 4: ketol-acid reductoisomerase (NADP(+)) (EC 1.1.1.86); ketol-acid reductoisomerase [NAD(P)(+)] (EC 1.1.1.383); ketol-acid reductoisomerase (NAD(+)) (EC 1.1.1.382). Genes: ilvC (C437_04036, M0JQ36)
  (2R)-2,3-dihydroxy-3-methylbutanoate + NADP(+) = (2S)-2-acetolactate + NADPH + H(+) [RHEA:22068]
  (2R,3R)-2,3-dihydroxy-3-methylpentanoate + NADP(+) = (S)-2-ethyl-2-hydroxy-3-oxobutanoate + NADPH + H(+) [RHEA:13493]
  (2R)-2,3-dihydroxy-3-methylbutanoate + NAD(+) = (2S)-2-acetolactate + NADH + H(+) [RHEA:30627]
Step 3 of 4: dihydroxy-acid dehydratase (EC 4.2.1.9). Genes: ilvD (C437_08938, M0JGU8)
  (2R)-2,3-dihydroxy-3-methylbutanoate = 3-methyl-2-oxobutanoate + H2O [RHEA:24809]
  (2R,3R)-2,3-dihydroxy-3-methylpentanoate = (S)-3-methyl-2-oxopentanoate + H2O [RHEA:27694]
Step 4 of 4: branched-chain-amino-acid transaminase (EC 2.6.1.42). Genes: ilvE (C437_17727, M0IY03)
  L-valine + 2-oxoglutarate = 3-methyl-2-oxobutanoate + L-glutamate [RHEA:24813]
  L-isoleucine + 2-oxoglutarate = (S)-3-methyl-2-oxopentanoate + L-glutamate [RHEA:24801]
  L-leucine + 2-oxoglutarate = 4-methyl-2-oxopentanoate + L-glutamate [RHEA:18321]
